D-alanine biosynthesis in Marinobacter fuscus

Class: Amino-acid biosynthesis. Proteins placed by automatic annotation (unreviewed entries).

Sub-pathway: D-alanine from L-alanine
Step 1 of 1: alanine racemase (EC 5.1.1.1). Genes: alr (C7H09_06350, A0A2T1KKL1)
  L-alanine = D-alanine [RHEA:20249]
